A KEGG organism pathway
Organism: Bradyrhizobium guangdongense (Prokaryotes > Bacteria > Alphaproteobacteria > Bradyrhizobium)
Derived from the reference map by orthology, which does not show that the pathway is active here.

[Reaction sequence 1]
1) D-Galactonate => 2-Dehydro-3-deoxy-D-galactonate. D-Galactonate <=> 2-Dehydro-3-deoxy-D-galactonate + H2O (R03033, EC 4.2.1.6). Catalysed by galactonate dehydratase: X265_22265.
2) 2-Dehydro-3-deoxy-D-galactonate => 2-Dehydro-3-deoxy-6-phospho-D-galactonate. ATP + 2-Dehydro-3-deoxy-D-galactonate <=> ADP + 2-Dehydro-3-deoxy-6-phospho-D-galactonate (R03387, EC 2.7.1.58). Catalysed by 2-dehydro-3-deoxygalactonokinase: X265_30690.
3) 2-Dehydro-3-deoxy-6-phospho-D-galactonate => D-Glyceraldehyde 3-phosphate. 2-Dehydro-3-deoxy-6-phospho-D-galactonate <=> Pyruvate + D-Glyceraldehyde 3-phosphate (R01064, EC 4.1.2.21). Catalysed by 2-dehydro-3-deoxyphosphogalactonate aldolase: X265_30685.
4) D-Glyceraldehyde 3-phosphate => 3-Phospho-D-glyceroyl phosphate. D-Glyceraldehyde 3-phosphate + Orthophosphate + NAD+ <=> 3-Phospho-D-glyceroyl phosphate + NADH + H+ (R01061, EC 1.2.1.12). Catalysed by glyceraldehyde 3-phosphate dehydrogenase (phosphorylating): gap (X265_07050).
5) 3-Phospho-D-glyceroyl phosphate => 3-Phospho-D-glycerate. ATP + 3-Phospho-D-glycerate <=> ADP + 3-Phospho-D-glyceroyl phosphate (R01512, EC 2.7.2.3). Catalysed by phosphoglycerate kinase: pgk (X265_07045).

[Reaction sequence 2 (genes listed for only part of it)]
1) D-Galactose <=> alpha-D-Galactose (R10619, EC 5.1.3.3). Catalysed by aldose 1-epimerase: X265_25015, X265_38010.
2) alpha-D-Galactose => alpha-D-Galactose 1-phosphate. Reaction R01092. No gene is listed for this step.
3) alpha-D-Galactose 1-phosphate + UDP-glucose <=> UDP-alpha-D-galactose + D-Glucose 1-phosphate. Reaction R00955. No gene is listed for this step.
4) UDP-alpha-D-galactose <=> UDP-glucose. UDP-glucose <=> UDP-alpha-D-galactose (R00291, EC 5.1.3.2). Catalysed by UDP-glucose 4-epimerase: galE (X265_14025).

[Further reactions]
D-Tagatose 6-phosphate <=> D-Tagatose 1,6-bisphosphate. D-Tagatose 6-phosphate + ATP <=> D-Tagatose 1,6-bisphosphate + ADP (R03236, EC 2.7.1.11). Catalysed by 6-phosphofructokinase 2: X265_27615.
D-Tagatose 6-phosphate <=> D-Tagatose 1,6-bisphosphate. CTP + D-Tagatose 6-phosphate <=> CDP + D-Tagatose 1,6-bisphosphate (R03237, EC 2.7.1.11). Catalysed by 6-phosphofructokinase 2: X265_27615.
D-Tagatose 6-phosphate <=> D-Tagatose 1,6-bisphosphate. UTP + D-Tagatose 6-phosphate <=> UDP + D-Tagatose 1,6-bisphosphate (R03238, EC 2.7.1.11). Catalysed by 6-phosphofructokinase 2: X265_27615.
D-Tagatose 6-phosphate <=> D-Tagatose 1,6-bisphosphate. ITP + D-Tagatose 6-phosphate <=> IDP + D-Tagatose 1,6-bisphosphate (R03239, EC 2.7.1.11). Catalysed by 6-phosphofructokinase 2: X265_27615.
D-Galactose => D-Galactono-1,4-lactone. D-Galactose + NAD+ <=> D-Galactono-1,4-lactone + NADH + H+ (R01094, EC 1.1.1.48). Catalysed by D-galactose 1-dehydrogenase: X265_25020.
D-Galactose => D-Galactono-1,4-lactone. D-Galactose + NADP+ <=> D-Galactono-1,4-lactone + NADPH + H+ (R01097, EC 1.1.1.48). Catalysed by D-galactose 1-dehydrogenase: X265_25020.
alpha-D-Glucose <=> alpha-D-Glucose 6-phosphate. ATP + alpha-D-Glucose <=> ADP + alpha-D-Glucose 6-phosphate (R01786, EC 2.7.1.2). Catalysed by glucokinase: glk (X265_27610), glk (X265_19570).
Sucrose => D-Glucose + D-Fructose. Sucrose + H2O <=> D-Fructose + D-Glucose (R00801, EC 3.2.1.20). Catalysed by alpha-glucosidase: X265_24660, X265_35470.
D-Glucose 1-phosphate <=> UDP-glucose. UTP + D-Glucose 1-phosphate <=> Diphosphate + UDP-glucose (R00289, EC 2.7.7.9). Catalysed by UTP--glucose-1-phosphate uridylyltransferase: X265_06920.
D-Glucose 1-phosphate <=> alpha-D-Glucose 6-phosphate (R00959, EC 5.4.2.2). Catalysed by phosphoglucomutase: X265_29235; phosphomannomutase / phosphoglucomutase: X265_04400.

The pathway described above: Galactose metabolism - Bradyrhizobium guangdongense
KEGG pathway bgq00052
Class: Metabolism > Carbohydrate metabolism

[Modules complete in this genome]
Galactonate degradation, De Ley-Doudoroff pathway, galactonate => glycerate-3P (M00552)
